Organism: Putridiphycobacter roseus. Proteins placed by automatic annotation (unreviewed entries).

Sub-pathway: L-valine from pyruvate
Step 4 of 4: branched-chain-amino-acid transaminase (EC 2.6.1.42). Genes: DNU06_06480 (A0A2W1N1N8)
  L-leucine + 2-oxoglutarate = 4-methyl-2-oxopentanoate + L-glutamate [RHEA:18321]
  L-valine + 2-oxoglutarate = 3-methyl-2-oxobutanoate + L-glutamate [RHEA:24813]
  L-isoleucine + 2-oxoglutarate = (S)-3-methyl-2-oxopentanoate + L-glutamate [RHEA:24801]

Pathway: L-valine biosynthesis (amino-acid biosynthesis) in Putridiphycobacter roseus.
